RNA polymerase in Actinosynnema mirum DSM 43827

Genome GCF_000023245.1 (Actinomycetota); 7 of 16 orthologous groups present.

- RpoA, DNA-directed RNA polymerase, alpha subunit/40 kD subunit (COG0202): AMIR_RS32610 (WP_015805264.1, 350 aa)
- RpoB, DNA-directed RNA polymerase, beta subunit/140 kD subunit (COG0085): AMIR_RS32820 (WP_015805302.1, 1160 aa)
- RpoC, DNA-directed RNA polymerase, beta' subunit/160 kD subunit (COG0086): AMIR_RS32815 (WP_015805301.1, 1298 aa)
- RpoD, DNA-directed RNA polymerase, sigma subunit (sigma70/sigma32) (COG0568): AMIR_RS07490 (WP_015800334.1, 330 aa), AMIR_RS07570 (WP_187313492.1, 444 aa), AMIR_RS09525 (WP_015800736.1, 320 aa)
- RpoE, DNA-directed RNA polymerase specialized sigma subunit, sigma24 family (COG1595): AMIR_RS00315 (WP_049796710.1, 475 aa), AMIR_RS02185 (WP_012783063.1, 174 aa), AMIR_RS02240 (WP_012783074.1, 201 aa), AMIR_RS03990 (WP_012783418.1, 194 aa), AMIR_RS05905 (WP_240438833.1, 159 aa), AMIR_RS06385 (WP_245554636.1, 313 aa), AMIR_RS10110 (WP_118945848.1, 217 aa), AMIR_RS10740 (WP_015800975.1, 200 aa), AMIR_RS12900 (WP_118948300.1, 205 aa), AMIR_RS13875 (WP_041836744.1, 186 aa), AMIR_RS13950 (WP_276145751.1, 143 aa), AMIR_RS15280 (WP_015801862.1, 694 aa), AMIR_RS17740 (WP_015802337.1, 167 aa), AMIR_RS23595 (WP_015803461.1, 183 aa), AMIR_RS24930 (WP_015803734.1, 188 aa), AMIR_RS25385 (WP_041838339.1, 193 aa), AMIR_RS25455 (WP_015803844.1, 171 aa), AMIR_RS25705 (WP_015803890.1, 216 aa), AMIR_RS25855 (WP_015803921.1, 165 aa), AMIR_RS25915 (WP_049796972.1, 191 aa), AMIR_RS25930 (WP_049796973.1, 131 aa), AMIR_RS26615 (WP_015804074.1, 181 aa), AMIR_RS26825 (WP_015804117.1, 219 aa), AMIR_RS28015 (WP_015804352.1, 166 aa), AMIR_RS28175 (WP_015804384.1, 642 aa), AMIR_RS28675 (WP_015804485.1, 197 aa), AMIR_RS29505 (WP_015804647.1, 162 aa), AMIR_RS31195 (WP_015804979.1, 219 aa), AMIR_RS32395 (WP_015805221.1, 190 aa), AMIR_RS33370 (WP_015805411.1, 217 aa), AMIR_RS34145 (WP_015805562.1, 175 aa), AMIR_RS34160 (WP_015805565.1, 171 aa), AMIR_RS34295 (WP_232520234.1, 175 aa), AMIR_RS35100 (WP_015805751.1, 203 aa), AMIR_RS35605 (WP_015801428.1, 89 aa), AMIR_RS36430 (WP_084799056.1, 874 aa), AMIR_RS40205 (WP_015801429.1, 88 aa)
- RpoZ, DNA-directed RNA polymerase, subunit K/omega (COG1758): AMIR_RS25965 (WP_015103666.1, 92 aa)
- FliA, DNA-directed RNA polymerase specialized sigma subunit (COG1191): AMIR_RS11800 (WP_015801184.1, 294 aa), AMIR_RS26580 (WP_015804067.1, 268 aa), AMIR_RS26755 (WP_240438702.1, 239 aa), AMIR_RS29300 (WP_015804607.1, 272 aa)
Not found in this genome: RpoE (COG3343), RpoEps (COG5503), RpoF (COG1460), RpoN (COG1508), RPB5 (COG2012), RPB7 (COG1095), RPB9 (COG1594), RPB11 (COG1761), RPC10 (COG1996)
